A KEGG organism pathway
Organism: Sneathiella marina (Prokaryotes > Bacteria > Alphaproteobacteria > Sneathiella)
Genes are placed on KEGG's reference pathway by orthology. The organism may not use every step.

Reaction sequence 1 (genes listed for only part of it)
Step 1: Acetyl-CoA => Pyruvate. 2 Reduced ferredoxin + Acetyl-CoA + CO2 + 2 H+ <=> 2 Oxidized ferredoxin + Pyruvate + CoA (R01196, EC 1.2.7.11). Catalysed by 2-oxoglutarate/2-oxoacid ferredoxin oxidoreductase subunit alpha: NBZ79_03705; 2-oxoglutarate/2-oxoacid ferredoxin oxidoreductase subunit beta: NBZ79_03700.
Step 2: Pyruvate => Phosphoenolpyruvate. ATP + Pyruvate + Orthophosphate <=> AMP + Phosphoenolpyruvate + Diphosphate (R00206, EC 2.7.9.1). Catalysed by pyruvate, orthophosphate dikinase: ppdK (NBZ79_07300).
Step 3: Phosphoenolpyruvate => Oxaloacetate. Orthophosphate + Oxaloacetate <=> H2O + Phosphoenolpyruvate + CO2 (R00345, EC 4.1.1.31). Catalysed by phosphoenolpyruvate carboxylase: ppc (NBZ79_17085).
Step 4: Oxaloacetate => (S)-Malate. (S)-Malate + NAD+ <=> Oxaloacetate + NADH + H+ (R00342, EC 1.1.1.37). Catalysed by malate dehydrogenase: mdh (NBZ79_01605).
Step 5: (S)-Malate <=> Fumarate. (S)-Malate <=> Fumarate + H2O (R01082, EC 4.2.1.2). Catalysed by fumarate hydratase, class I: NBZ79_15695.
Step 6: Fumarate <=> Succinate. Quinone + Succinate <=> Hydroquinone + Fumarate (R02164, EC 1.3.5.1). Catalysed by succinate dehydrogenase flavoprotein subunit: sdhA (NBZ79_01575); succinate dehydrogenase iron-sulfur subunit: NBZ79_01580; succinate dehydrogenase cytochrome b subunit: sdhC (NBZ79_01565); succinate dehydrogenase membrane anchor subunit: sdhD (NBZ79_01570).
Step 7: Succinate => Succinyl-CoA. ATP + Succinate + CoA <=> ADP + Orthophosphate + Succinyl-CoA (R00405, EC 6.2.1.5). Catalysed by succinyl-CoA synthetase alpha subunit: sucD (NBZ79_01615); succinyl-CoA synthetase beta subunit: sucC (NBZ79_01610).
Step 8: Succinyl-CoA => 2-Oxoglutarate. 2 Reduced ferredoxin + Succinyl-CoA + CO2 + 2 H+ <=> 2 Oxidized ferredoxin + 2-Oxoglutarate + CoA (R01197, EC 1.2.7.11, 1.2.7.3). Catalysed by 2-oxoglutarate/2-oxoacid ferredoxin oxidoreductase subunit alpha: NBZ79_03705; 2-oxoglutarate/2-oxoacid ferredoxin oxidoreductase subunit beta: NBZ79_03700.
Step 9: 2-Oxoglutarate => Isocitrate. Isocitrate + NADP+ <=> 2-Oxoglutarate + CO2 + NADPH + H+ (R00267, EC 1.1.1.42). Catalysed by isocitrate dehydrogenase: NBZ79_11120.
Step 10: Isocitrate => cis-Aconitate. Isocitrate <=> cis-Aconitate + H2O (R01900, EC 4.2.1.3). Catalysed by aconitate hydratase A / 2-methylisocitrate dehydratase: acnA (NBZ79_01395).
Step 11: cis-Aconitate => Citrate. Citrate <=> cis-Aconitate + H2O (R01325, EC 4.2.1.3). Catalysed by aconitate hydratase A / 2-methylisocitrate dehydratase: acnA.
Step 12: Citrate => (3S)-Citryl-CoA. Reaction R01322. No gene is listed for this step.
Step 13: (3S)-Citryl-CoA => Oxaloacetate + Acetyl-CoA. Reaction R00354. No gene is listed for this step.

Reaction sequence 2 (genes listed for only part of it)
Step 1: Acetyl-CoA => Malonyl-CoA. ATP + Acetyl-CoA + HCO3- <=> ADP + Orthophosphate + Malonyl-CoA (R00742, EC 6.4.1.2). Catalysed by acetyl-CoA carboxylase, biotin carboxylase subunit: NBZ79_01210, accC (NBZ79_09805); acetyl-CoA carboxylase carboxyl transferase subunit alpha: NBZ79_03905; acetyl-CoA carboxylase carboxyl transferase subunit beta: accD (NBZ79_00435); acetyl-CoA carboxylase biotin carboxyl carrier protein: NBZ79_01205, accB (NBZ79_09810), NBZ79_15855.
Step 2: Malonyl-CoA => 3-Oxopropanoate. Reaction R00740. No gene is listed for this step.
Step 3: 3-Oxopropanoate => 3-Hydroxypropanoate. Reaction R09289. No gene is listed for this step.
Step 4: 3-Hydroxypropanoate => 3-Hydroxypropionyl-CoA. Reaction R09286. No gene is listed for this step.
Step 5: 3-Hydroxypropionyl-CoA => Propenoyl-CoA. Reaction R03045. No gene is listed for this step.
Step 6: Propenoyl-CoA => Propanoyl-CoA. Reaction R00919. No gene is listed for this step.
Step 7: Propanoyl-CoA => (S)-Methylmalonyl-CoA. Reaction R01859. No gene is listed for this step.
Step 8: (S)-Methylmalonyl-CoA => (R)-Methylmalonyl-CoA. (R)-Methylmalonyl-CoA <=> (S)-Methylmalonyl-CoA (R02765, EC 5.1.99.1). Catalysed by methylmalonyl-CoA/ethylmalonyl-CoA epimerase: mce (NBZ79_10545).
Step 9: (R)-Methylmalonyl-CoA <=> Succinyl-CoA (R00833, EC 5.4.99.2). Catalysed by methylmalonyl-CoA mutase: scpA (NBZ79_03790).
Step 10: Succinyl-CoA => Succinate. Reaction R00406. No gene is listed for this step.
Step 11: Succinate <=> Fumarate. Reaction R02164 (sdhA, NBZ79_01580, sdhC, sdhD), as in step 6 of reaction sequence 1.
Step 12: Fumarate <=> (S)-Malate. Reaction R01082 (NBZ79_15695), as in step 5 of reaction sequence 1.
Step 13: (S)-Malate => L-Malyl-CoA. Reaction R00406. No gene is listed for this step.
Step 14: L-Malyl-CoA <=> Acetyl-CoA + Glyoxylate (R00473, EC 4.1.3.24). Catalysed by malyl-CoA/(S)-citramalyl-CoA lyase: NBZ79_03900.
Step 15: From the product of step 6: Propanoyl-CoA => L-erythro-3-Methylmalyl-CoA. Propanoyl-CoA + Glyoxylate <=> L-erythro-3-Methylmalyl-CoA (R00934, EC 4.1.3.24). Catalysed by malyl-CoA/(S)-citramalyl-CoA lyase: NBZ79_03900.
Step 16: L-erythro-3-Methylmalyl-CoA => 2-Methylfumaryl-CoA. L-erythro-3-Methylmalyl-CoA <=> 2-Methylfumaryl-CoA + H2O (R05076, EC 4.2.1.148). Catalysed by 2-methylfumaryl-CoA hydratase: NBZ79_01560.
Step 17: 2-Methylfumaryl-CoA => 3-Methylfumaryl-CoA. Reaction R09283. No gene is listed for this step.
Step 18: 3-Methylfumaryl-CoA => (3S)-Citramalyl-CoA. 3-Methylfumaryl-CoA + H2O <=> (3S)-Citramalyl-CoA (R09282, EC 4.2.1.153). Catalysed by 3-methylfumaryl-CoA hydratase: NBZ79_16605.
Step 19: (3S)-Citramalyl-CoA <=> Acetyl-CoA + Pyruvate (R00237, EC 4.1.3.25). Catalysed by malyl-CoA/(S)-citramalyl-CoA lyase: NBZ79_03900.

Further reactions
Acetoacetyl-CoA => Acetyl-CoA. 2 Acetyl-CoA <=> CoA + Acetoacetyl-CoA (R00238, EC 2.3.1.9). Catalysed by acetyl-CoA C-acetyltransferase: NBZ79_06035, NBZ79_06320, NBZ79_13645, NBZ79_14110, NBZ79_15105, NBZ79_16390, NBZ79_18190.
Formate + Tetrahydrofolate => 10-Formyltetrahydrofolate. Tetrahydrofolate + Formate + ATP <=> ADP + Orthophosphate + 10-Formyltetrahydrofolate (R00943, EC 6.3.4.3). Catalysed by formate--tetrahydrofolate ligase: NBZ79_08400.
10-Formyltetrahydrofolate => 5,10-Methenyltetrahydrofolate. 5,10-Methenyltetrahydrofolate + H2O <=> 10-Formyltetrahydrofolate + H+ (R01655, EC 3.5.4.9). Catalysed by methylenetetrahydrofolate dehydrogenase (NADP+) / methenyltetrahydrofolate cyclohydrolase: folD (NBZ79_16825).
5,10-Methenyltetrahydrofolate => 5,10-Methylenetetrahydrofolate. 5,10-Methylenetetrahydrofolate + NADP+ <=> 5,10-Methenyltetrahydrofolate + NADPH (R01220, EC 1.5.1.5). Catalysed by methylenetetrahydrofolate dehydrogenase (NADP+) / methenyltetrahydrofolate cyclohydrolase: folD.
5,10-Methylenetetrahydrofolate => 5-Methyltetrahydrofolate. 5-Methyltetrahydrofolate + NAD+ <=> 5,10-Methylenetetrahydrofolate + NADH + H+ (R07168, EC 1.5.1.54). Catalysed by methylenetetrahydrofolate reductase (NADH): metF (NBZ79_08220), NBZ79_08380.
Acetyl-CoA <=> Acetyl phosphate. Acetyl-CoA + Orthophosphate <=> CoA + Acetyl phosphate (R00230, EC 2.3.1.8). Catalysed by phosphate acetyltransferase: pta (NBZ79_17470).
Acetate => Acetyl-CoA. ATP + Acetate + CoA <=> AMP + Diphosphate + Acetyl-CoA (R00235, EC 6.2.1.1). Catalysed by acetyl-CoA synthetase: acs (NBZ79_04555), NBZ79_06360.

The pathway described above: Carbon fixation pathways in prokaryotes - Sneathiella marina
KEGG pathway snea00720
Class: Metabolism > Energy metabolism

Carbon fixation is an important pathway for autotrophs living in various environments. Plants and cyanobacteria fix CO2 as organic compounds using solar energy mainly by the reductive pentose phosphate cycle (also called Calvin cycle, Calvin-Benson cycle, or Calvin-Benson-Bassham cycle). There are, at least, five additional carbon fixation pathways known to exist in autotrophic bacteria and archaea, which differ in reducing compounds, energy source, and oxygen sensitivity of enzymes. (i) The reductive citric acid cycle (Arnon-Buchanan cycle) is found in microaerophiles and anaerobes, such as green sulfur bacteria. In one complete turn of this cycle, four molecules of CO2 are fixed by the enzymes that are sensitive to oxygen, resulting in the production of one molecule of oxaloacetate, which is itself an intermediate of the cycle. (ii) The reductive acetyl-CoA pathway (Wood-Ljungdahl pathway) is found in strictly anaerobic bacteria and archaea (Proteobacteria, Planctomycetes, Spirochaetes, and Euryarchaeota), some of which are methane-forming. A bifunctional enzyme, carbon monoxide dehydrogenase/acetyl-CoA synthase, catalyzes the reactions from CO2 to CO and from CO2 to a methyl group, and then to generate acetyl-CoA. (iii) The 3-hydroxypropionate bicycle is found in some green non-sulphur bacteria of the family Chloroflexaceae. In one complete turn of this bicycle, three molecules of bicarbonate are converted into one molecule of pyruvate. In addition, this bicycle provides the secondary benefit of useful intermediates for biosynthesis: acetyl-CoA, glyoxylate, and succinyl-CoA. (iv) The hydroxypropionate-hydroxybutyrate cycle is found in aerobic Crenarchaeota, Acidianus, Metallosphaera, and Sulfolobales. Some of the intermediates and the carboxylation reactions are the same as in the 3-hydroxypropionate bicycle. One complete turn of this cycle generates two molecules of acetyl-CoA, one of which is reutilized in the the cycle and the other is removed for cell material biosynthesis. (v) The dicarboxylate-hydroxybutyrate cycle was named after its intermediates: succinate (a kind of dicarboxylate) and hydroxybutyrate. This cycle has been found only in Ignicoccus hospitals, a strictly anaerobic hyperthermophilic archaea. Recent genome study suggests that this cycle may exist in Desulfurococcales (to which Ignicoccus belongs) and Thermoproteales (a taxon close to the origin of archaea). The first half of the cycle, from acetyl-CoA to succinate-CoA, corresponds to the reductive citric acid cycle and the latter half of the cycle, from succinate-CoA to two molecules of acetyl-CoA, corresponds to the hydroxypropionate-hydroxybutyrate cycle.
